Folate metabolism in Lachnospiraceae nov ERR1204061
Subsystem of AGORA2 Lachnospiraceae nov ERR1204061, a genome-scale metabolic model of Lachnospiraceae nov ERR1204061, version 2.01. It holds 21 reactions and 16 genes.
Reactions are grouped by the subsystem they have in other AGORA2 strains.

1. 4-amino-4-deoxychorismate synthase (ADCS), EC 2.6.1.85
   chorismate + L-glutamine → 4-amino-4-deoxychorismate + L-glutamate  (cytoplasm)
   Genes: ERR1204061.contigs.RAST.CDS.707 or ERR1204061.contigs.RAST.CDS.2907 or ERR1204061.contigs.RAST.CDS.708
   MetaNetX MNXR30623

2. 4-aminobenzoate synthase (ADCL), EC 4.1.3.38
   4-amino-4-deoxychorismate → 4-Aminobenzoate + H+ + Pyruvate  (cytoplasm)
   Genes: ERR1204061.contigs.RAST.CDS.709
   MetaNetX MNXR467

3. dihydropteroate synthase (DHPS), EC 2.5.1.15
   2-Amino-4-hydroxy-6-hydroxymethyl-7,8-dihydropteridine + 4-Aminobenzoate → Dihydropteroate + H2O  (cytoplasm)
   Genes: ERR1204061.contigs.RAST.CDS.704
   MetaNetX MNXR1587

4. dihydrofolate synthase (DHFS), EC 6.3.2.12
   ATP + Dihydropteroate + L-glutamate → ADP + 7,8-Dihydrofolate + H+ + phosphate  (cytoplasm)
   Genes: (ERR1204061.contigs.RAST.CDS.2732 or ERR1204061.contigs.RAST.CDS.2493) and (ERR1204061.contigs.RAST.CDS.2732 or ERR1204061.contigs.RAST.CDS.2493)
   MetaNetX MNXR32670

5. dihydrofolate reductase (DHFOR2), EC 1.5.1.3
   7,8-Dihydrofolate + NADP+ ⇌ Folate + NADPH  (cytoplasm)
   Genes: ERR1204061.contigs.RAST.CDS.2709
   MetaNetX MNXR2269

6. Dihydrofolate Reductase (DHFR), EC 1.5.1.3
   7,8-Dihydrofolate + H+ + NADPH ⇌ NADP+ + 5,6,7,8-Tetrahydrofolate  (cytoplasm)
   Genes: ERR1204061.contigs.RAST.CDS.2709
   Rhea 15012; KEGG R00939; MetaNetX MNXR97401

7. TetrahydrofolateL-glutamate gamma-ligase (ADP-forming) (FPGS_tm), EC 6.3.2.17
   ATP + L-glutamate + 5,6,7,8-Tetrahydrofolate → ADP + H+ + phosphate + Tetrahydrofolyl-[Glu](2)  (cytoplasm)
   Genes: (ERR1204061.contigs.RAST.CDS.2732 or ERR1204061.contigs.RAST.CDS.2493) and (ERR1204061.contigs.RAST.CDS.2493 or ERR1204061.contigs.RAST.CDS.2732)
   MetaNetX MNXR82872

8. Formate-Tetrahydrofolate Ligase (FTHFL), EC 6.3.2.17
   ATP + Formate + 5,6,7,8-Tetrahydrofolate → 10-Formyltetrahydrofolate + ADP + phosphate  (cytoplasm)
   Genes: ERR1204061.contigs.RAST.CDS.1483
   MetaNetX MNXR2319

9. Folylpolyglutamate Synthetase (10Fthf) (FPGS7), EC 6.3.2.17
   10-Formyltetrahydrofolate + ATP + 4 L-glutamate → 10-formyltetrahydrofolate-[Glu](5) + ADP + 3 H2O + H+ + phosphate  (cytoplasm)
   Genes: (ERR1204061.contigs.RAST.CDS.2493 or ERR1204061.contigs.RAST.CDS.2732) and (ERR1204061.contigs.RAST.CDS.2732 or ERR1204061.contigs.RAST.CDS.2493)
   MetaNetX MNXR81305

10. Methenyltetrahydrofolate Cyclohydrolase (MTHFC), EC 3.5.4.9
   H2O + 5,10-Methenyltetrahydrofolate ⇌ 10-Formyltetrahydrofolate + H+  (cytoplasm)
   Genes: ERR1204061.contigs.RAST.CDS.1483 or (ERR1204061.contigs.RAST.CDS.1481 and ERR1204061.contigs.RAST.CDS.1481)
   Rhea 23703; KEGG R01655; MetaNetX MNXR101748

11. dihydropteroate synthase (FOLD3), EC 2.5.1.15
   2-Amino-4-hydroxy-6-hydroxymethyl-7,8-dihydropteridine diphosphate + 4-Aminobenzoate → Dihydropteroate + Diphosphate  (cytoplasm)
   Genes: ERR1204061.contigs.RAST.CDS.704
   MetaNetX MNXR69004

12. alkaline phosphatase (Dihydroneopterin) (AKP1), EC 3.1.3.1
   7,8-dihydroneopterin 3-triphosphate(4-) + 3 H2O → Dihydroneopterin + 2 H+ + 3 phosphate  (cytoplasm)
   Genes: ERR1204061.contigs.RAST.CDS.705
   MetaNetX MNXR603

13. Meso-diaminopimelate D-dehydrogenase (DAPMDH), EC 1.4.1.16
   meso-2,6-Diaminoheptanedioate + H2O + NADP+ ⇌ H+ + L-2-Amino-6-oxopimelate + NADPH + Ammonium  (cytoplasm)
   Genes: ERR1204061.contigs.RAST.CDS.3220
   MetaNetX MNXR93769

14. Formiminotetrahydrofolate Cyclodeaminase (Ec 4.3.1.4) (FORTHFC), EC 3.2.1.18
   5-Formiminotetrahydrofolate + 2 H+ ⇌ 5,10-Methenyltetrahydrofolate + Ammonium  (cytoplasm)
   Genes: ERR1204061.contigs.RAST.CDS.1482
   MetaNetX MNXR82885

15. Methylenetetrahydrofolate Dehydrogenase (NADP) (MTHFD), EC 1.5.1.5
   5,10-Methylenetetrahydrofolate + NADP+ ⇌ 5,10-Methenyltetrahydrofolate + NADPH  (cytoplasm)
   Genes: ERR1204061.contigs.RAST.CDS.1481 and ERR1204061.contigs.RAST.CDS.1481
   Rhea 22815; KEGG R01220; MetaNetX MNXR101749

16. 2-amino-4-hydroxy-6-hydroxymethyldihydropteridine diphosphokinase (HPPK), EC 2.7.6.3
   2-Amino-4-hydroxy-6-hydroxymethyl-7,8-dihydropteridine + ATP → 2-Amino-4-hydroxy-6-hydroxymethyl-7,8-dihydropteridine diphosphate + AMP + H+  (cytoplasm)
   Genes: ERR1204061.contigs.RAST.CDS.703
   MetaNetX MNXR55638

17. methylenetetrahydrofolate reductase NADPH2 (METFR), EC 1.5.1.20
   5-Methyltetrahydrofolate + NADP+ ⇌ 2 H+ + 5,10-Methylenetetrahydrofolate + NADPH  (cytoplasm)
   Genes: ERR1204061.contigs.RAST.CDS.1496
   MetaNetX MNXR3645

18. GTP 7, 8-8, 9-Dihydrolase (r0120), EC 3.5.4.16
   GTP + H2O → Formamidopyrimidine nucleoside triphosphate  (cytoplasm)
   Genes: ERR1204061.contigs.RAST.CDS.706
   MetaNetX MNXR2834

19. Formamidopyrimidine Nucleoside Triphosphate 7, 8-8, 9-Dihydrolase (r0775), EC 3.5.4.16
   Formamidopyrimidine nucleoside triphosphate + H2O → 2,5-Diaminopyrimidine nucleoside triphosphate + Formate + H+  (cytoplasm)
   Genes: ERR1204061.contigs.RAST.CDS.706
   MetaNetX MNXR85297

20. GTP 7, 8-8, 9-Dihydrolase (r0777), EC 3.5.4.16
   2,5-Diaminopyrimidine nucleoside triphosphate → 2,5-Diamino-6-(5-triphosphoryl-3,4-trihydroxy-2-oxopentyl)- amino-4-oxopyrimidine  (cytoplasm)
   Genes: ERR1204061.contigs.RAST.CDS.706
   MetaNetX MNXR74388

21. 2-Amino-4-Hydroxy-6- (Erythro-1, 2, 3-Trihydroxypropyl) Dihydropteridine Triphosphate 7, 8-8, 9-Dihydrolase (r0708), EC 3.5.4.16
   7,8-dihydroneopterin 3-triphosphate(4-) + H2O → 2,5-Diamino-6-(5-triphosphoryl-3,4-trihydroxy-2-oxopentyl)- amino-4-oxopyrimidine  (cytoplasm)
   Genes: ERR1204061.contigs.RAST.CDS.706
   MetaNetX MNXR74304